One subsystem of 9601 (GEMsforTrophicLevels), a genome-scale metabolic model of Pongo abelii: 40 reactions and 14 genes.

1. HMR_8264, EC 2.4.1.65
   GDP-L-fucose + type I A glycolipid -> fucacgalfucgalacglcgalgluside heparan sulfate + GDP + H+  (Golgi apparatus)
   Genes: FUT6 or ENSPPYG00000009438

2. HMR_8268, EC 2.4.1.65
   GDP-L-fucose + type I B glycolipid -> fucgalfucgalacglcgalgluside heparan sulfate + GDP + H+  (Golgi apparatus)
   Genes: FUT6 or ENSPPYG00000009438

3. HMR_8275, EC 2.4.1.206
   LacCer pool + UDP-N-acetylglucosamine -> H+ + lc3Cer + UDP  (Golgi apparatus)
   Genes: ENSPPYG00000014334

4. HMR_8276, EC 2.4.1.-
   lc3Cer + UDP-galactose -> H+ + lc4Cer + UDP  (Golgi apparatus)
   Genes: B3GALT5

5. HMR_8262, EC 2.4.1.69
   GDP-L-fucose + lc4Cer -> GDP + H+ + type I H glycolipid  (Golgi apparatus)
   Genes: FUT1

6. 3-Galactosyl-N-Acetylglucosaminide 4-Alpha-L-Fucosyltransferase, EC 2.4.1.65
   GDP-L-fucose + type I H glycolipid -> GDP + glycolipid + H+  (Golgi apparatus)
   Genes: FUT6 or ENSPPYG00000009438

7. Fucosyltransferase 3 (Galactoside 3 (4)-L-Fucosyltransferase, Lewis Blood Group Included) 1, EC 2.4.1.65
   GDP-L-fucose + type I H glycolipid -> GDP + H+ + Leb Glycolipid  (Golgi apparatus)
   Genes: ENSPPYG00000009438
   Evidence: PMID 12424536, 12493760, 1977660

8. HMR_8318, EC 2.4.99.6
   CMP-N-acetylneuraminate + lc4Cer -> acngalacglcgalgluside heparan sulfate + CMP + H+  (Golgi apparatus)
   Genes: ST3GAL3 or ST3GAL4 or ENSPPYG00000029507

9. HMR_8319
   acngalacglcgalgluside heparan sulfate + GDP-L-fucose -> GDP + H+ + IV3Neu5Ac,III4Fuc-Lc4Cer  (Golgi apparatus)
   Genes: ENSPPYG00000009438

10. HMR_8277, EC 2.4.1.-
   lc3Cer + UDP-galactose -> H+ + lactoneotetraosylceramide + UDP  (Golgi apparatus)
   Genes: B3GNT3

11. HMR_8278, EC 2.4.1.-
   lactoneotetraosylceramide + UDP-N-acetylglucosamine -> H+ + nLc5Cer + UDP  (Golgi apparatus)
   Genes: B3GNT2

12. HMR_8279, EC 2.4.1.-
   nLc5Cer [Golgi apparatus] + UDP-galactose [Golgi apparatus] -> H+ [Golgi apparatus] + nLc6Cer [cytosol] + UDP [Golgi apparatus]
   Genes: B3GNT3

13. UDP-GlcNac:Betagal Beta-1, 3-N-Acetylglucosaminyltransferase 3, Golgi Apparatus
   nLc5Cer + UDP-galactose -> H+ + nLc6Cer + UDP  (Golgi apparatus)
   Genes: B3GNT3
   Evidence: PMID 10072769

14. HMR_8291, EC 2.4.1.69
   GDP-L-fucose + nLc6Cer -> GDP + H+ + VI2Fuc-nLc6  (Golgi apparatus)
   Genes: FUT1

15. HMR_8330, EC 2.4.1.-
   GDP-L-fucose + VI2Fuc-nLc6 -> fucfucgalacglcgal14acglcgalgluside heparan sulfate + GDP + H+  (Golgi apparatus)
   Genes: FUT9

16. HMR_8331, EC 2.4.1.-
   fucfucgalacglcgal14acglcgalgluside heparan sulfate + GDP-L-fucose -> fucfucfucgalacglcgal14acglcgalgluside heparan sulfate + GDP + H+  (Golgi apparatus)
   Genes: FUT9

17. HMR_8305
   nLc6Cer + UDP-N-acetylglucosamine -> H+ + nLc7Cer + UDP  (Golgi apparatus)
   Genes: B3GNT2

18. HMR_8306, EC 2.4.1.-
   nLc7Cer + UDP-galactose -> H+ + nLc8Cer + UDP  (Golgi apparatus)
   Genes: B3GNT3

19. HMR_8307, EC 2.4.1.-
   GDP-L-fucose + nLc8Cer -> fucgalacglc13galacglcgal14acglcgalgluside heparan sulfate + GDP + H+  (Golgi apparatus)
   Genes: FUT9

20. HMR_8308, EC 2.4.1.-
   fucgalacglc13galacglcgal14acglcgalgluside heparan sulfate + GDP-L-fucose -> fucfucgalacglc13galacglcgal14acglcgalgluside heparan sulfate + GDP + H+  (Golgi apparatus)
   Genes: FUT9

21. HMR_8309, EC 2.4.1.-
   fucfucgalacglc13galacglcgal14acglcgalgluside heparan sulfate + GDP-L-fucose -> fucfucfucgalacglc13galacglcgal14acglcgalgluside heparan sulfate + GDP + H+  (Golgi apparatus)
   Genes: FUT9

22. HMR_8316, EC 2.4.1.150
   nLc6Cer + UDP-N-acetylglucosamine -> G00077 + H+ + UDP  (Golgi apparatus)
   Genes: GCNT2

23. HMR_8317, EC 2.4.1.-
   G00077 [Golgi apparatus] + UDP-galactose [Golgi apparatus] -> H+ [cytosol] + iso-nLc8Cer [cytosol] + UDP [Golgi apparatus]
   Genes: B3GNT3

24. UDP-GlcNac:Betagal Beta-1, 3-N-Acetylglucosaminyltransferase 3, Golgi Apparatus
   G00077 + UDP-galactose -> H+ + UDP + I-Antigen  (Golgi apparatus)
   Genes: B3GNT3
   Evidence: PMID 10072769

25. Galactoside 2-Alpha-L-Fucosyltransferase 1, EC 2.4.1.69
   2 GDP-L-fucose + I-Antigen -> fucfucgalacglcgalacglcgal14acglcgalgluside heparan sulfate + 2 GDP + 2 H+  (Golgi apparatus)
   Genes: FUT1
   Evidence: PMID 2118655

26. HMR_8332, EC 2.4.1.-
   GDP-L-fucose + nLc6Cer -> GDP + H+ + V3Fuc-nLc6Cer  (Golgi apparatus)
   Genes: FUT9

27. HMR_8333, EC 2.4.1.-
   GDP-L-fucose + V3Fuc-nLc6Cer -> fucfuc132galacglcgal14acglcgalgluside heparan sulfate + GDP + H+  (Golgi apparatus)
   Genes: FUT9

28. HMR_8334, EC 2.4.1.-
   GDP-L-fucose + nLc6Cer -> GDP + H+ + III3Fuc-nLc6Cer  (Golgi apparatus)
   Genes: FUT9

29. HMR_8337, EC 2.4.99.10
   CMP-N-acetylneuraminate + nLc6Cer -> CMP + H+ + VI3NeuAc-nLc6Cer  (Golgi apparatus)
   Genes: ST3GAL6

30. HMR_8280, EC 2.4.1.69
   GDP-L-fucose + lactoneotetraosylceramide -> GDP + H+ + type II H glycolipid  (Golgi apparatus)
   Genes: FUT1

31. HMR 8287, EC 2.4.1.-
   GDP-L-fucose + type II H glycolipid -> GDP + glycolipid + H+  (Golgi apparatus)
   Genes: FUT9

32. Alpha- (1, 3)-Fucosyltransferase, EC 2.4.1.152
   GDP-L-fucose + type II H glycolipid -> GDP + H+ + Ley Glycolipid  (Golgi apparatus)
   Genes: FUT9
   Evidence: PMID 10386598

33. HMR_8322, EC 2.4.1.-
   GDP-L-fucose + lactoneotetraosylceramide -> GDP + H+ + lacto-N-fucopentaosyl-III-ceramide  (Golgi apparatus)
   Genes: FUT9

34. HMR_8325, EC 2.4.99.10
   CMP-N-acetylneuraminate + lactoneotetraosylceramide -> CMP + H+ + sialyl-3-paragloboside  (Golgi apparatus)
   Genes: ST3GAL6

35. HMR_8326, EC 2.4.1.-
   GDP-L-fucose + sialyl-3-paragloboside -> GDP + H+ + IV3NeuAc,III3Fuc-nLc4Cer  (Golgi apparatus)
   Genes: FUT9

36. HMR_8327, EC 2.4.99.-
   CMP-N-acetylneuraminate + sialyl-3-paragloboside -> 3,8-LD1 + CMP + H+  (Golgi apparatus)
   Genes: ST8SIA5

37. HMR_8285, EC 2.4.1.-
   acgalfuc12gal14acglcgalgluside heparan sulfate + UDP-galactose -> galacgalfuc12gal14acglcgalgluside heparan sulfate + H+ + UDP  (Golgi apparatus)
   Genes: B3GNT3

38. HMR_8286, EC 2.4.1.69
   galacgalfuc12gal14acglcgalgluside heparan sulfate + GDP-L-fucose -> GDP + H+ + type III H glycolipid  (Golgi apparatus)
   Genes: FUT1

39. HMR_8293, EC 2.4.1.-
   acgalfucgalacglcgal14acglcgalgluside heparan sulfate + UDP-galactose -> galacgalfucgalacglcgal14acglcgalgluside heparan sulfate + H+ + UDP  (Golgi apparatus)
   Genes: B3GNT3

40. HMR_8294, EC 2.4.1.69
   galacgalfucgalacglcgal14acglcgalgluside heparan sulfate + GDP-L-fucose -> fucgalacgalfucgalacglcgal14acglcgalgluside heparan sulfate + GDP + H+  (Golgi apparatus)
   Genes: FUT1

Subsystem: Blood group biosynthesis